One subsystem of EMBL GEMs Fibrobacter intestinalis ATCC 43854, a genome-scale metabolic model of Fibrobacter intestinalis ATCC 43854: 3 reactions and 3 genes.
The model file names no subsystems; reactions are grouped by the subsystem or pathway that their identifiers have in BiGG, VMH, KEGG or MetaCyc, so a group may be only a fragment of its pathway.

1. Adenylate kinase (Inorganic triphosphate), EC 2.7.4.3
   AMP + Inorganic triphosphate <-> ADP + Diphosphate  (cytosol)
   Genes: WP_073305229.1

2. CTP synthase  NH3, EC 6.3.4.2
   ATP + Ammonium + UTP -> ADP + CTP + 2 H+ + Phosphate  (cytosol)
   Genes: WP_078776128.1

3. 5-Methylcytosine aminohydrolase, EC 3.5.4.1
   H+ + H2O + 5-Methylcytosine <-> Ammonium + Thymine  (cytosol)
   Genes: WP_078775666.1

Subsystem: Nucleotide Metabolism